L-glutamate biosynthesis via GLT pathway in Stemphylium lycopersici

Class: Amino-acid biosynthesis. Proteins placed by automatic annotation (unreviewed entries).

Sub-pathway: L-glutamate from 2-oxoglutarate and L-glutamine (NAD(+) route)
Step 1 of 1: glutamate synthase (NADH) (EC 1.4.1.14). Genes: DDE83_006263 (A0A364N083)
  2 L-glutamate + NAD(+) = L-glutamine + 2-oxoglutarate + NADH + H(+) [RHEA:13753]
